Molybdopterin biosynthesis in Modestobacter marinus BC501

Genome GCF_000306785.1 (Actinomycetota); 10 of 12 orthologous groups present.

- ModA, ABC-type molybdate transport system, periplasmic component (COG0725): MODMU_RS25855 (WP_014743384.1, 265 aa), MODMU_RS25860 (WP_014743385.1, 143 aa)
- ModB, ABC-type molybdate transport system, permease component (COG4149): MODMU_RS25850 (WP_014743383.1, 259 aa)
- MoaA, GTP 3',8-cyclase MoaA (COG2896; EC 4.1.99.22): MODMU_RS25815 (WP_014743376.1, 352 aa)
- MoaC, Molybdenum cofactor biosynthesis enzyme MoaC (COG0315; EC 4.6.1.17): MODMU_RS23115 (WP_014742820.1, 157 aa)
- MoaE, Molybdopterin synthase catalytic subunit MoaE (COG0314; EC 2.8.1.12): MODMU_RS25835 (WP_014743380.1, 139 aa)
- MoaD, Molybdopterin synthase sulfur carrier subunit MoaD (COG1977; EC 2.8.1.12): MODMU_RS03240 (WP_014738734.1, 94 aa), MODMU_RS06695 (WP_014739444.1, 92 aa), MODMU_RS25820 (WP_014743377.1, 79 aa)
- MobA, Molybdopterin-guanine dinucleotide biosynthesis protein A (COG0746; EC 2.7.7.77): MODMU_RS23135 (WP_014742826.1, 197 aa)
- ThiF, Molybdopterin biosynthesis adenylyltransferase (COG0476; EC 2.7.7.80): MODMU_RS21880 (WP_014742569.1, 362 aa), MODMU_RS21985 (WP_014742590.1, 386 aa)
- MoeA, Molybdopterin Mo-transferase (COG0303; EC 2.10.1.1): MODMU_RS04485 (WP_014738989.1, 496 aa), MODMU_RS23110 (WP_014742819.1, 401 aa)
- MoaB, Molybdopterin adenylyltransferase MoaB/MogA (COG0521; EC 2.7.7.75): MODMU_RS23120 (WP_014742821.1, 164 aa)
Not found in this genome: ModC (COG4148), MobB (COG1763)
